Pathway: Phosphatidylinositol signaling system - Phanerochaete carnosa
KEGG pathway pco04070
Organism: Phanerochaete carnosa (Eukaryotes > Fungi > Basidiomycetes > Agaricomycetes)
Genes are placed on KEGG's reference pathway by orthology. The organism may not use every step.
Class: Environmental Information Processing > Signal transduction

Reactions:
  1D-myo-Inositol 3-phosphate => myo-Inositol. 1D-myo-Inositol 3-phosphate + H2O <=> myo-Inositol + Orthophosphate (R01187, EC 3.1.3.25). Catalysed by myo-inositol-1(or 4)-monophosphatase: PHACADRAFT_82478.
  myo-Inositol + CDP-diacylglycerol => 1-Phosphatidyl-D-myo-inositol. CDP-diacylglycerol + myo-Inositol <=> CMP + 1-Phosphatidyl-D-myo-inositol (R01802, EC 2.7.8.11). Catalysed by CDP-diacylglycerol--inositol 3-phosphatidyltransferase: PHACADRAFT_256257.
  1-Phosphatidyl-D-myo-inositol => 1,2-Diacyl-sn-glycerol + Inositol 1-phosphate. 1-Phosphatidyl-D-myo-inositol + H2O <=> Inositol 1-phosphate + 1,2-Diacyl-sn-glycerol (R03332, EC 3.1.4.11). Catalysed by phosphatidylinositol phospholipase C, delta: PHACADRAFT_254611.
  Inositol 1-phosphate => myo-Inositol. Inositol 1-phosphate + H2O <=> myo-Inositol + Orthophosphate (R01185, EC 3.1.3.25). Catalysed by myo-inositol-1(or 4)-monophosphatase: PHACADRAFT_82478.
  Phosphatidate => CDP-diacylglycerol. CTP + Phosphatidate <=> Diphosphate + CDP-diacylglycerol (R01799, EC 2.7.7.41). Catalysed by phosphatidate cytidylyltransferase: PHACADRAFT_258698.
  1-Phosphatidyl-D-myo-inositol => 1-Phosphatidyl-1D-myo-inositol 4-phosphate. ATP + 1-Phosphatidyl-D-myo-inositol <=> ADP + 1-Phosphatidyl-1D-myo-inositol 4-phosphate (R03361, EC 2.7.1.67). Catalysed by phosphatidylinositol 4-kinase A: PHACADRAFT_255820; phosphatidylinositol 4-kinase type 2: PHACADRAFT_174771; phosphatidylinositol 4-kinase B: PHACADRAFT_95175.
  1-Phosphatidyl-1D-myo-inositol 4-phosphate => 1-Phosphatidyl-D-myo-inositol 4,5-bisphosphate. ATP + 1-Phosphatidyl-1D-myo-inositol 4-phosphate <=> ADP + 1-Phosphatidyl-D-myo-inositol 4,5-bisphosphate (R03469, EC 2.7.1.68). Catalysed by 1-phosphatidylinositol-4-phosphate 5-kinase: PHACADRAFT_251043.
  1-Phosphatidyl-D-myo-inositol 4,5-bisphosphate => D-myo-Inositol 1,4,5-trisphosphate + 1,2-Diacyl-sn-glycerol. 1-Phosphatidyl-D-myo-inositol 4,5-bisphosphate + H2O <=> D-myo-Inositol 1,4,5-trisphosphate + 1,2-Diacyl-sn-glycerol (R03435, EC 3.1.4.11). Catalysed by phosphatidylinositol phospholipase C, delta: PHACADRAFT_254611.
  myo-Inositol 4-phosphate => myo-Inositol. myo-Inositol 4-phosphate + H2O <=> myo-Inositol + Orthophosphate (R01186, EC 3.1.3.25). Catalysed by myo-inositol-1(or 4)-monophosphatase: PHACADRAFT_82478.
  1D-myo-Inositol 1,3,4,6-tetrakisphosphate => 1D-myo-Inositol 1,3,4,5,6-pentakisphosphate. ATP + 1D-myo-Inositol 1,3,4,6-tetrakisphosphate <=> ADP + 1D-myo-Inositol 1,3,4,5,6-pentakisphosphate (R03478, EC 2.7.1.140). Catalysed by inositol-polyphosphate multikinase: PHACADRAFT_145233.
  1D-myo-Inositol 1,3,4,5,6-pentakisphosphate => Phytic acid. Phytic acid + ADP <=> 1D-myo-Inositol 1,3,4,5,6-pentakisphosphate + ATP (R05202, EC 2.7.1.158). Catalysed by inositol-pentakisphosphate 2-kinase: PHACADRAFT_83082.
  Phytic acid => 1-Diphosinositol pentakisphosphate. ATP + Phytic acid <=> ADP + 1-Diphosinositol pentakisphosphate (R05799, EC 2.7.4.24). Catalysed by inositol-hexakisphosphate/diphosphoinositol-pentakisphosphate 1-kinase: PHACADRAFT_249460.
  1-Diphosinositol pentakisphosphate => 1D-myo-Inositol 1,5-bis(diphosphate) 2,3,4,6-tetrakisphosphate. ATP + 1-Diphosinositol pentakisphosphate <=> ADP + 1D-myo-Inositol 1,5-bis(diphosphate) 2,3,4,6-tetrakisphosphate (R10548, EC 2.7.4.21). Catalysed by inositol-hexakisphosphate 5-kinase: PHACADRAFT_205682.
  Phytic acid => 5-PP-InsP5. ATP + Phytic acid <=> ADP + 5-PP-InsP5 (R09087, EC 2.7.4.21). Catalysed by inositol-hexakisphosphate 5-kinase: PHACADRAFT_205682.
  5-PP-InsP5 => 1D-myo-Inositol 1,5-bis(diphosphate) 2,3,4,6-tetrakisphosphate. ATP + 5-PP-InsP5 <=> ADP + 1D-myo-Inositol 1,5-bis(diphosphate) 2,3,4,6-tetrakisphosphate (R08964, EC 2.7.4.24). Catalysed by inositol-hexakisphosphate/diphosphoinositol-pentakisphosphate 1-kinase: PHACADRAFT_249460.
  1D-myo-Inositol 1,3,4,5-tetrakisphosphate => 1D-myo-Inositol 1,3,4,5,6-pentakisphosphate. ATP + 1D-myo-Inositol 1,3,4,5-tetrakisphosphate <=> ADP + 1D-myo-Inositol 1,3,4,5,6-pentakisphosphate (R10953, EC 2.7.1.151). Catalysed by inositol-polyphosphate multikinase: PHACADRAFT_145233.
  D-myo-Inositol 1,4,5-trisphosphate => 1D-myo-Inositol 1,4,5,6-tetrakisphosphate. ATP + D-myo-Inositol 1,4,5-trisphosphate <=> ADP + 1D-myo-Inositol 1,4,5,6-tetrakisphosphate (R05800, EC 2.7.1.151). Catalysed by inositol-polyphosphate multikinase: PHACADRAFT_145233.
  1D-myo-Inositol 1,4,5,6-tetrakisphosphate => 1D-myo-Inositol 1,3,4,5,6-pentakisphosphate. ATP + 1D-myo-Inositol 1,4,5,6-tetrakisphosphate <=> ADP + 1D-myo-Inositol 1,3,4,5,6-pentakisphosphate (R05801, EC 2.7.1.151). Catalysed by inositol-polyphosphate multikinase: PHACADRAFT_145233.
  1-Phosphatidyl-D-myo-inositol 4,5-bisphosphate => 1-Phosphatidyl-1D-myo-inositol 4-phosphate. 1-Phosphatidyl-D-myo-inositol 4,5-bisphosphate + H2O <=> 1-Phosphatidyl-1D-myo-inositol 4-phosphate + Orthophosphate (R04404, EC 3.1.3.36). Catalysed by inositol polyphosphate 5-phosphatase INPP5B/F: PHACADRAFT_208418; synaptojanin: PHACADRAFT_157566, PHACADRAFT_251700.
  1-Phosphatidyl-1D-myo-inositol 3-phosphate => 1-Phosphatidyl-D-myo-inositol. 1-Phosphatidyl-1D-myo-inositol 3-phosphate + H2O <=> 1-Phosphatidyl-D-myo-inositol + Orthophosphate (R03363, EC 3.1.3.67). Catalysed by phosphatidylinositol-3,4,5-trisphosphate 3-phosphatase and dual-specificity protein phosphatase PTEN: PHACADRAFT_93074.
  1-Phosphatidyl-D-myo-inositol => 1-Phosphatidyl-1D-myo-inositol 3-phosphate. ATP + 1-Phosphatidyl-D-myo-inositol <=> ADP + 1-Phosphatidyl-1D-myo-inositol 3-phosphate (R03362, EC 2.7.1.137). Catalysed by phosphatidylinositol 3-kinase: PHACADRAFT_192977.
  1-Phosphatidyl-1D-myo-inositol 3-phosphate => 1-Phosphatidyl-1D-myo-inositol 3,5-bisphosphate. ATP + 1-Phosphatidyl-1D-myo-inositol 3-phosphate <=> ADP + 1-Phosphatidyl-1D-myo-inositol 3,5-bisphosphate (R05802, EC 2.7.1.150). Catalysed by 1-phosphatidylinositol-3-phosphate 5-kinase: PHACADRAFT_190619.
  1-Phosphatidyl-1D-myo-inositol 3,5-bisphosphate => 1-Phosphatidyl-1D-myo-inositol 5-phosphate. 1-Phosphatidyl-1D-myo-inositol 3,5-bisphosphate + H2O <=> 1-Phosphatidyl-1D-myo-inositol 5-phosphate + Orthophosphate (R10928, EC 3.1.3.95). Catalysed by myotubularin-related protein 6/7/8: PHACADRAFT_208612.
  Phosphatidylinositol-3,4,5-trisphosphate => 1-Phosphatidyl-D-myo-inositol 4,5-bisphosphate. Phosphatidylinositol-3,4,5-trisphosphate + H2O <=> 1-Phosphatidyl-D-myo-inositol 4,5-bisphosphate + Orthophosphate (R04513, EC 3.1.3.67). Catalysed by phosphatidylinositol-3,4,5-trisphosphate 3-phosphatase and dual-specificity protein phosphatase PTEN: PHACADRAFT_93074.
  Phosphatidylinositol-3,4,5-trisphosphate => 1-Phosphatidyl-1D-myo-inositol 3,4-bisphosphate. Phosphatidylinositol-3,4,5-trisphosphate + H2O <=> 1-Phosphatidyl-1D-myo-inositol 3,4-bisphosphate + Orthophosphate (R09827, EC 3.1.3.36). Catalysed by inositol polyphosphate 5-phosphatase INPP5B/F: PHACADRAFT_208418; synaptojanin: PHACADRAFT_157566, PHACADRAFT_251700.
  1-Phosphatidyl-1D-myo-inositol 4-phosphate => 1,2-Diacyl-sn-glycerol + 1D-myo-Inositol 1,4-bisphosphate. 1-Phosphatidyl-1D-myo-inositol 4-phosphate + H2O <=> 1D-myo-Inositol 1,4-bisphosphate + 1,2-Diacyl-sn-glycerol (R10952, EC 3.1.4.11). Catalysed by phosphatidylinositol phospholipase C, delta: PHACADRAFT_254611.
  1-Phosphatidyl-1D-myo-inositol 4-phosphate => 1-Phosphatidyl-D-myo-inositol. 1-Phosphatidyl-1D-myo-inositol 4-phosphate + H2O <=> 1-Phosphatidyl-D-myo-inositol + Orthophosphate (R11680, EC 3.1.3.-). Catalysed by phosphatidylinositol 4-phosphatase: PHACADRAFT_133631; phosphatidylinositol 4-phosphatase: PHACADRAFT_184007.
  1-Phosphatidyl-D-myo-inositol => 1-Phosphatidyl-1D-myo-inositol 5-phosphate. ATP + 1-Phosphatidyl-D-myo-inositol <=> ADP + 1-Phosphatidyl-1D-myo-inositol 5-phosphate (R10951, EC 2.7.1.150). Catalysed by 1-phosphatidylinositol-3-phosphate 5-kinase: PHACADRAFT_190619.

Other genes on the map:
  PHACADRAFT_259505: hypothetical protein [K02183]
  PHACADRAFT_263081: hypothetical protein [K02183]
  PHACADRAFT_259274: hypothetical protein [K02183]
